Pathway: beta-Lactam resistance - Solidesulfovibrio magneticus
KEGG pathway dma01501
Organism: Solidesulfovibrio magneticus (Prokaryotes > Bacteria > Thermodesulfobacteriota > Solidesulfovibrio)
Genes are placed on KEGG's reference pathway by orthology. The organism may not use every step.
Class: Human Diseases > Drug resistance: antimicrobial

The beta-lactam antibiotics are the most widely used group of antibiotics, which exert their effect by interfering with the structural crosslinking of peptidoglycans in bacterial cell walls. Over the past decades, a rapid increase in the number of beta-lactam-resistant clinical isolates is observed. Bacterial resistance to beta-lactam antibiotics can be achieved by any of the following strategies: producing inactivating enzymes called beta-lactamases, altering the beta-lactam targets of penicillin-binding proteins (PBPs), reducing transport of beta-lactams into the periplasmic space via changes in porins, and using the mechanisms for exclusion of beta-lactams by way of efflux pumps. Resistance may result from intrinsic properties of organisms, through gene mutations, and through plasmid- and transposon-specified genes.

[Interactions and regulation (reference wiring, genes placed by orthology)]
* DMR_04670 [oxa] inhibits beta-Lactam antibiotics.
* beta-Lactam antibiotics inhibits DMR_34830 [mrcA], pbpA, ftsI and the complex of DMR_28420 [acrB] + DMR_28410 [acrA]/DMR_44610 [acrA] + DMR_03670 [tolC].

[Genes]
* DMR_25620: putative beta-N-acetylhexosaminidase [K01207; EC 3.2.1.52]
* DMR_28410: efflux system protein [K03585]
* DMR_44610: putative efflux system protein [K03585]
* ftsI (DMR_33330): peptidoglycan synthetase FtsI precursor [K03587; EC 3.4.16.4]
* DMR_34830: putative penicillin-binding protein 1A [K05366; EC 2.4.99.28, 3.4.16.4]
* pbpA (DMR_04730): penicillin-binding protein [K05515; EC 3.4.16.4]
* DMR_03670: outer membrane efflux protein [K12340]
* DMR_04670: class D beta-lactamase precursor [K17838; EC 3.5.2.6]
* DMR_28420: efflux system protein [K18138]
